Pentose and glucuronate interconversion in Pseudosulfitobacter pseudonitzschiae

Class: Carbohydrate metabolism. Proteins placed by automatic annotation (unreviewed entries).

Member: mannonate dehydratase (EC 4.2.1.8). Genes: uxuA (SUH3_24155, A0A073IZ27), uxuA (SULPSESMR1_04899, A0A221K6J5)
  D-mannonate = 2-dehydro-3-deoxy-D-gluconate + H2O [RHEA:20097]
